Organism: Rosa multiflora
Source: RmultifloraCyc enzyme list, placed on PMN pathways by enzyme name (computationally predicted pathway/genome database)

Steps:
1. H+ + teasterone + NADPH + dioxygen => 7-oxateasterone + NADP+ + H2O (EC 1.14.13)
   no enzyme is linked to this step in the database
2. 7-oxateasterone => 7-oxatyphasterol
   no enzyme is linked to this step in the database
3. H+ + typhasterol + NADPH + dioxygen => 7-oxatyphasterol + NADP+ + H2O (EC 1.14.13)
   no enzyme is linked to this step in the database
4. campesterol => campest-4-en-3β-ol (EC 5.3.3.1)
   no enzyme is linked to this step in the database
5. campest-4-en-3β-ol + NAD+ => campest-4-en-3-one + NADH + H+ (EC 1.1.1.357)
   no enzyme is linked to this step in the database
6. H+ + campest-4-en-3-one + dioxygen + NADPH => (22α)-hydroxy-campest-4-en-3-one + H2O + NADP+ (EC 1.14.13)
   enzyme: campest-4-en-3-one hydroxylase, encoded by RMU_CO8518083.1_G000001, RMU_SC0001045.1_G000022, RMU_SC0029872.1_G000004, RMU_SC0002538.1_G000025, RMU_CO8071130.1_G000001, RMU_SC0003439.1_G000011
7. H+ + campesterol + dioxygen + NADPH => (22α)-hydroxy-campesterol + H2O + NADP+ (EC 1.14.13)
   enzyme: campesterol,NADPH:oxygen oxidoreductase, encoded by RMU_CO8518083.1_G000001, RMU_SC0001045.1_G000022, RMU_SC0029872.1_G000004, RMU_SC0002538.1_G000025, RMU_CO8071130.1_G000001, RMU_SC0003439.1_G000011
8. (22α)-hydroxy-campesterol + an oxidized electron carrier => (22α)-hydroxy-campest-4-en-3-one + a reduced two electron carrier (EC 1.1.99)
   no enzyme is linked to this step in the database
9. H+ + (22α)-hydroxy-campest-4-en-3-one + NADPH => (22S,24R)-22-hydroxy-5α-ergostan-3-one + NADP+ (EC 1.3.1)
   no enzyme is linked to this step in the database
   follows step 6
10. H+ + campest-4-en-3-one + NADPH => (5α)-campestan-3-one + NADP+ (EC 1.3.1)
   no enzyme is linked to this step in the database
   follows step 5
11. H+ + (5α)-campestan-3-one + dioxygen + NADPH => (22S,24R)-22-hydroxy-5α-ergostan-3-one + H2O + NADP+ (EC 1.14.13)
   no enzyme is linked to this step in the database
12. (22S,24R)-22-hydroxy-5α-ergostan-3-one + a reduced two electron carrier => 6-deoxocathasterone + an oxidized electron carrier (EC 1.1)
   no enzyme is linked to this step in the database
   follows step 9
13. (5α)-campestan-3-one + a reduced two electron carrier => campestanol + an oxidized electron carrier (EC 1.1)
   no enzyme is linked to this step in the database
   follows step 10
14. H+ + campestanol + dioxygen + NADPH => 6-deoxocathasterone + H2O + NADP+ (EC 1.14.13)
   enzyme: campestanol hydroxylase, encoded by RMU_CO8518083.1_G000001, RMU_SC0001045.1_G000022, RMU_SC0029872.1_G000004, RMU_SC0002538.1_G000025, RMU_CO8071130.1_G000001, RMU_SC0003439.1_G000011
15. 6-deoxocathasterone + dioxygen + a reduced two electron carrier => 6-deoxoteasterone + H2O + an oxidized electron carrier (EC 1.14.99)
   enzyme: 6-deoxocathasterone hydroxylase, encoded by RMU_SC0001046.1_G000003, RMU_SC0005056.1_G000010
   follows step 12
16. 6-deoxoteasterone + an oxidized electron carrier => 3-dehydro-6-deoxoteasterone + a reduced two electron carrier (EC 1.1)
   no enzyme is linked to this step in the database
17. (22S,24R)-22-hydroxy-5α-ergostan-3-one + dioxygen + NADPH + H+ => 3-dehydro-6-deoxoteasterone + NADP+ + H2O (EC 1.14.13.112)
   enzyme: (22S)-22-hydroxy-5alpha-campestan-3-one C-23 hydroxylase, encoded by RMU_SC0014417.1_G000022, RMU_SC0018554.1_G000005, RMU_CO8372301.1_G000001
   follows step 9
18. H+ + (22α)-hydroxy-campest-4-en-3-one + NADPH + dioxygen => (22R,23R)-22,23-dihydroxy-campest-4-en-3-one + NADP+ + H2O (EC 1.14.13)
   enzyme: (22S)-22-hydroxy-campest-4-en-3-one C-23 hydroxylase, encoded by RMU_SC0014417.1_G000022, RMU_SC0018554.1_G000005, RMU_CO8372301.1_G000001
   follows step 8
19. H+ + (22α)-hydroxy-campesterol + NADPH + dioxygen => (22R,23R)-22,23-dihydroxycampesterol + NADP+ + H2O (EC 1.14.13)
   enzyme: (22S)-22-hydroxy-campesterol C-23 hydroxylase, encoded by RMU_SC0014417.1_G000022, RMU_SC0018554.1_G000005, RMU_CO8372301.1_G000001
   follows step 7
20. (22R,23R)-22,23-dihydroxycampesterol + an oxidized electron carrier => (22R,23R)-22,23-dihydroxy-campest-4-en-3-one + a reduced two electron carrier (EC 1.1.99)
   no enzyme is linked to this step in the database
21. (22R,23R)-22,23-dihydroxy-campest-4-en-3-one + a reduced two electron carrier => 3-dehydro-6-deoxoteasterone + an oxidized electron carrier (EC 1.1)
   no enzyme is linked to this step in the database
   follows step 18
22. 3-dehydro-6-deoxoteasterone + a reduced two electron carrier => 6-deoxotyphasterol + an oxidized electron carrier (EC 1.1)
   no enzyme is linked to this step in the database
   follows step 17, 16
23. a reduced two electron carrier + (22S,24R)-22-hydroxy-5α-ergostan-3-one => 3-epi-6-deoxocathasterone + an oxidized electron carrier (EC 1.1.99)
   no enzyme is linked to this step in the database
   follows step 9
24. H+ + 3-epi-6-deoxocathasterone + NADPH + dioxygen => 6-deoxotyphasterol + NADP+ + H2O (EC 1.14.13)
   enzyme: 3-epi-6-deoxocathasterone C-23 hydroxylase, encoded by RMU_SC0014417.1_G000022, RMU_SC0018554.1_G000005, RMU_CO8372301.1_G000001

Genes (11): RMU_CO8518083.1_G000001, RMU_SC0001045.1_G000022, RMU_SC0029872.1_G000004, RMU_SC0002538.1_G000025, RMU_CO8071130.1_G000001, RMU_SC0003439.1_G000011, RMU_SC0001046.1_G000003, RMU_SC0005056.1_G000010, RMU_SC0014417.1_G000022, RMU_SC0018554.1_G000005, RMU_CO8372301.1_G000001

Pathway name: superpathway of C28 brassinosteroid biosynthesis

Identifier: PWY-6544
Sub-pathways: brassinosteroid biosynthesis II
Evidence in the reference record: experimental
References: PMID 17138693, 12529536

Summary (from the reference record of this pathway):
Brassinosteroids (BRs) are steroidal hormones that regulate the growth and development of plants. The most abundant and widely occurring BRs are C28 steroids, and among them, brassinolide (BL) is the most biologically active one. The biosynthesis pathway of BL was initially elucidated by extensive metabolic studies which suggested parallel-branched pathways, namely the early and late C-6 oxidation pathways (brassinosteroid biosynthesis I). In all plant species examined to date, the 6-deoxo intermediates are predominant indicating that the late C-6 oxidation branch is the main route. Following the identification and biochemical characterization of CYP P450s involved in BR biosynthesis, an early C-22 oxidation branch (brassinosteroid biosynthesis II) was proposed which was indicated to be the dominant route leading to BL biosynthesis. More recently, a new shortcut via C-23 hydroxylation following C-22 oxidation was demonstrated (brassinosteroid biosynthesis II). Additional modifications (for example, lactonization) of the intermediates have also been reported [PMID 18685225]. The BL biosynthesis pathway may be best represented as a grid where substantial interconnections between the different proposed routes exist [PMID 17138693, 12529536].
